Organism: Rhodococcus erythropolis PR4. Proteins placed by automatic annotation (unreviewed entries).

Sub-pathway: 7,8-diaminononanoate from 8-amino-7-oxononanoate (SAM route)
Step 1 of 1: adenosylmethionine--8-amino-7-oxononanoate transaminase (EC 2.6.1.62). Genes: bioA (RER_35050, C1A0S8)
  (8S)-8-amino-7-oxononanoate + S-adenosyl-L-methionine = S-adenosyl-4-methylsulfanyl-2-oxobutanoate + (7R,8S)-7,8-diammoniononanoate [RHEA:16861]

Sub-pathway: biotin from 7,8-diaminononanoate
Step 2 of 2: biotin synthase (EC 2.8.1.6). Genes: bioB (RER_34880, C1A0R1)
  (4R,5S)-dethiobiotin + (sulfur carrier)-SH + 2 reduced [2Fe-2S]-[ferredoxin] + 2 S-adenosyl-L-methionine = (sulfur carrier)-H + biotin + 2 5'-deoxyadenosine + 2 L-methionine + 2 oxidized [2Fe-2S]-[ferredoxin] [RHEA:22060]

Pathway: biotin biosynthesis (cofactor biosynthesis) in Rhodococcus erythropolis PR4.
